Organism: Vombatus ursinus. Proteins placed by automatic annotation (unreviewed entries).

Sub-pathway: pyridoxal 5'-phosphate from pyridoxal
Step 1 of 1: pyridoxal kinase (EC 2.7.1.35). Genes: PDXK (A0A4X2M9S0)
  pyridoxal + ATP = pyridoxal 5'-phosphate + ADP + H(+) [RHEA:10224]
  pyridoxine + ATP = pyridoxine 5'-phosphate + ADP + H(+) [RHEA:25108]
  pyridoxamine + ATP = pyridoxamine 5'-phosphate + ADP + H(+) [RHEA:25104]

Sub-pathway: pyridoxal 5'-phosphate from pyridoxine 5'-phosphate
Step 1 of 1: pyridoxal 5'-phosphate synthase (EC 1.4.3.5). Genes: PNPO (A0A4X2KK18)
  pyridoxine 5'-phosphate + O2 = pyridoxal 5'-phosphate + H2O2 [RHEA:15149]
  pyridoxamine 5'-phosphate + O2 + H2O = pyridoxal 5'-phosphate + H2O2 + NH4(+) [RHEA:15817]

Pathway: pyridoxal 5'-phosphate salvage (cofactor metabolism) in Vombatus ursinus.
